Carbohydrate-active enzymes of one genome, by CAZy family (locus or protein name [GenBank protein]).
Glycoside Hydrolases (GH) in 11 proteins; GlycosylTransferases (GT) in 21 proteins; Carbohydrate Esterases (CE) in 1 proteins; Carbohydrate-Binding Modules (CBM) in 4 proteins

GH1
  MOV58_03445 (LacG) [UNQ69165.1]
GH13
  MOV58_06945 [UNQ67120.1]
  MOV58_11565 (TreC) [UNQ67970.1]
GH32
  MOV58_04150 [UNQ68809.1]
GH73
  MOV58_08985 [UNQ67503.1]
  MOV58_01285 [UNQ68280.1]
  MOV58_03015 [UNQ68604.1]
  MOV58_05010 [UNQ68937.1]
GHnc
  MOV58_10570 [UNQ67803.1]
  MOV58_02390 [UNQ68487.1]
  MOV58_03895 [UNQ68767.1]
GT2
  MOV58_10330 [UNQ67759.1]
  MOV58_10315 [UNQ67756.1]
  MOV58_10065 [UNQ67709.1]
  MOV58_00365 [UNQ68111.1]
  MOV58_01450 [UNQ68311.1]
GT4
  MOV58_07145 (BshA) [UNQ67159.1]
  MOV58_01470 [UNQ68315.1]
  MOV58_02775 [UNQ68557.1]
  MOV58_01840 [UNQ68384.1]
  MOV58_01445 [UNQ68310.1]
  MOV58_01215 (GtfA) [UNQ68267.1]
GT8
  MOV58_01220 (GtfB) [UNQ68268.1]
  MOV58_10950 (fragment) [UNQ67874.1]
GT26
  MOV58_10350 [UNQ67762.1]
GT28
  MOV58_07310 [UNQ67189.1]
  MOV58_09105 [UNQ67525.1]
GT51
  MOV58_07185 [UNQ67167.1]
  MOV58_05190 [UNQ68972.1]
  MOV58_04510 (SgtB) [UNQ68878.1]
GT119
  MOV58_08685 [UNQ67443.1]
  MOV58_03950 [UNQ68778.1]
CE9
  MOV58_00925 (NagA) [UNQ68212.1]
CBM50
  MOV58_07045 (EbpS) [UNQ67139.1]
  MOV58_09825 [UNQ67661.1]
CBM50+CBM50
  MOV58_10240 [UNQ67741.1]
CBM50+CBM50+CBM50
  MOV58_11615 [UNQ67979.1]

The entry described above is Staphylococcus hominis C5.